Organism: Amborella trichopoda
Source: MapMan bin assignment (PLAZA 5.0)

Genes assigned to this bin (1):
- ATR0026G013

MapMan bin: RNA processing > organelle machinery > RNA modification > C-to-U RNA editing > PPR-type RNA editing factor activities > RNA editing factor (PDM2)
Identifier: 16.11.3.3.4.60
Parent bin: RNA processing > organelle machinery > RNA modification > C-to-U RNA editing > PPR-type RNA editing factor activities
